Pathway: Oxidative phosphorylation - Bradyrhizobium elkanii
KEGG pathway bel00190
Organism: Bradyrhizobium elkanii (Prokaryotes > Bacteria > Alphaproteobacteria > Bradyrhizobium)
Genes are placed on KEGG's reference pathway by orthology. The organism may not use every step.
Class: Metabolism > Energy metabolism

Reactions
- Succinate + Quinone => Fumarate + Hydroquinone. Quinone + Succinate <=> Hydroquinone + Fumarate (R02164, EC 1.3.5.1). Catalysed by succinate dehydrogenase flavoprotein subunit: sdhA (BE61_06300); succinate dehydrogenase iron-sulfur subunit: sdhB (BE61_06310); succinate dehydrogenase cytochrome b subunit: sdhC (BE61_06280); succinate dehydrogenase membrane anchor subunit: sdhD (BE61_06290).
- Ubiquinone + NADH + H+ => Ubiquinol + NAD+. Ubiquinone + NADH + H+ + 4 H+ <=> Ubiquinol + NAD+ + 4 H+ (R11945, EC 7.1.1.2). Catalysed by NADH-quinone oxidoreductase subunit A: nuoA (BE61_53800); NADH-quinone oxidoreductase subunit B: nuoB (BE61_53810); NADH-quinone oxidoreductase subunit C: nuoC (BE61_53820); NADH-quinone oxidoreductase subunit D: nuoD (BE61_53830); NADH-quinone oxidoreductase subunit E: nuoE (BE61_53840); NADH-quinone oxidoreductase subunit F: nuoF (BE61_53860); NADH-quinone oxidoreductase subunit G: nuoG (BE61_53880); NADH-quinone oxidoreductase subunit H: nuoH (BE61_53890); NADH-quinone oxidoreductase subunit I: nuoI (BE61_53900); NADH-quinone oxidoreductase subunit J: nuoJ (BE61_53910); NADH-quinone oxidoreductase subunit K: BE61_53920; NADH-quinone oxidoreductase subunit L: nuoL (BE61_53930); NADH-quinone oxidoreductase subunit M: nuoM (BE61_53940); NADH-quinone oxidoreductase subunit N: nuoN (BE61_53950).

Other genes on the map
- cydA (BE61_02870): cytochrome d ubiquinol oxidase subunit I [K00425; EC 7.1.1.7]
- cydB (BE61_02880): cytochrome d ubiquinol oxidase subunit II [K00426; EC 7.1.1.7]
- BE61_03900: cytochrome C family protein [K08738]
- atpC (BE61_05480): ATP synthase epsilon chain [K02114]
- atpD (BE61_05490): ATP synthase beta chain [K02112; EC 7.1.2.2, 7.2.2.1]
- atpG (BE61_05500): ATP synthase gamma chain [K02115]
- atpA (BE61_05510): ATP synthase alpha chain [K02111; EC 7.1.2.2, 7.2.2.1]
- atpH (BE61_05520): ATP synthase delta chain [K02113]
- ppa (BE61_06770): inorganic pyrophosphatase [K01507; EC 3.6.1.1]
- cyoD (BE61_12270): cytochrome o ubiquinol oxidase operon protein cyoD [K02300]
- cyoC (BE61_12280): cytochrome o ubiquinol oxidase subunit III [K02299]
- cyoB (BE61_12290): cytochrome o ubiquinol oxidase subunit I [K02298; EC 7.1.1.3]
- cyoA (BE61_12300): cytochrome o ubiquinol oxidase subunit II [K02297; EC 7.1.1.3]
- CYC (BE61_12330): cytochrome C [K08738]
- coxB (BE61_15430): cytochrome C oxidase subunit II [K02275; EC 7.1.1.9]
- coxA (BE61_15440): cytochrome C oxidase subunit I [K02274; EC 7.1.1.9]
- cyoE (BE61_15450): heme O synthase [K02257; EC 2.5.1.141]
- coxG (BE61_15470): cytochrome C oxidase assembly protein [K02258]
- coxC (BE61_15480): cytochrome C oxidase subunit III [K02276; EC 7.1.1.9]
- atpB (BE61_15800): FoF1 ATP synthase B chain [K02109]
- atpB' (BE61_15810): FoF1 ATP synthase B' chain [K02109]
- atpC (BE61_15820): FoF1 ATP synthase C chain [K02110]
- atpA (BE61_15830): FoF1 ATP synthase A chain [K02108]
- fixN (BE61_21820): cytochrome-c oxidase FixN [K00404; EC 7.1.1.9]
- fixO (BE61_21830): cytochrome-c oxidase FixO [K00405]
- fixQ (BE61_21840): cbb3 oxidase, subunit IV FixQ [K00407]
- fixP (BE61_21850): cbb3 oxidase, subunit III FixP [K00406]
- ccoN (BE61_23620): cytochrome C oxidase cbb3-type subunit I [K00404; EC 7.1.1.9]
- fixN (BE61_23710): cytochrome-c oxidase FixN [K00404; EC 7.1.1.9]
- fixO (BE61_23720): cytochrome-c oxidase FixO [K00405]
- fixQ (BE61_23730): cbb3 oxidase, subunit IV FixQ [K00407]
- fixP (BE61_23740): cbb3 oxidase, subunit III FixP [K00406]
- BE61_26250: hypothetical protein [K22468; EC 2.7.4.34]
- BE61_26640: inorganic pyrophosphatase [K01507; EC 3.6.1.1]
- BE61_29970: Rieske 2Fe-2S family protein [K00411; EC 7.1.1.8]
- BE61_29980: cytochrome b/c1 precursor [K00410]
- coxB (BE61_45130): cytochrome C oxidase subunit II [K02275; EC 7.1.1.9]
- coxA (BE61_45140): cytochrome C oxidase subunit I [K02274; EC 7.1.1.9]
- coxM (BE61_45230): cytochrome C oxidase [K02275; EC 7.1.1.9]
- coxN (BE61_45240): cytochrome C oxidase [K02274; EC 7.1.1.9]
- coxO (BE61_45250): cytochrome C oxidase [K02276; EC 7.1.1.9]
- coxP (BE61_45260): cytochrome C oxidase [K02276; EC 7.1.1.9]
- BE61_45270: hypothetical protein [K02277; EC 7.1.1.9]
- coxE (BE61_45280): heme O synthase [K02257; EC 2.5.1.141]
- cox15 (BE61_53160): cytochrome oxidase assembly factor [K02259; EC 1.17.99.9]
- BE61_56810: hypothetical protein [K22468; EC 2.7.4.34]
- ppk (BE61_61190): polyphosphate kinase [K00937; EC 2.7.4.1]
- BE61_65430: hypothetical protein [K22468; EC 2.7.4.34]
- BE61_65700: cytochrome c550 [K08738]
- BE61_69390: dehydrogenase [K03885; EC 1.6.5.9]
- BE61_72130: hypothetical protein [K22468; EC 2.7.4.34]
- fixP (BE61_76850): cbb3 oxidase, subunit III FixP [K00406]
- fixQ (BE61_76860): cbb3 oxidase, subunit IV FixQ [K00407]
- fixO (BE61_76870): cytochrome-c oxidase FixO [K00405]
- fixN (BE61_76880): cytochrome-c oxidase FixN [K00404; EC 7.1.1.9]
- BE61_82050: dehydrogenase, oxidoreductase FAD flavoprotein [K03885; EC 1.6.5.9]
- cyc1 (BE61_83000): cytochrome C [K08738]
- cycA (BE61_83650): cytochrome c550 [K08738]
- BE61_87350: cytochrome d ubiquinol oxidase subunit II [K00426; EC 7.1.1.7]
- BE61_87360: cytochrome bd ubiquinol oxidase subunit I [K00425; EC 7.1.1.7]
- cycM (BE61_89930): cytochrome C [K08738]
- ndh (BE61_90460): NADH dehydrogenase [K03885; EC 1.6.5.9]

Compounds on the reference map, across all species
H2O; ATP; NAD+; NADH; Oxygen; ADP; Orthophosphate; Diphosphate; Succinate; H+; Fumarate; Triphosphate

Modules complete in this genome
- Cytochrome c oxidase, cbb3-type (M00156)
- NADH:quinone oxidoreductase, prokaryotes (M00144)
- Succinate dehydrogenase, prokaryotes (M00149)
- Cytochrome bc1 complex respiratory unit (M00151)
- Cytochrome c oxidase, prokaryotes (M00155)
- Cytochrome o ubiquinol oxidase (M00417)
- F-type ATPase, prokaryotes and chloroplasts (M00157)
